Organism: Sorghum bicolor
Source: MapMan bin assignment (PLAZA 5.0)

Genes assigned to this bin (1):
- LOC8083517 (DNA polymerase epsilon subunit B)

MapMan bin: Cell cycle organisation > DNA replication > elongation > DNA polymerase epsilon complex > non-catalytic component Dpb2
Identifier: 13.2.3.3.2
Parent bin: Cell cycle organisation > DNA replication > elongation > DNA polymerase epsilon complex
